Pathway: Valine, leucine and isoleucine degradation - Salinimonas sediminis
KEGG pathway salm00280
Organism: Salinimonas sediminis (Prokaryotes > Bacteria > other Gammaproteobacteria > Salinimonas)
Projected from a reference pathway through KEGG orthologs, so not all of it need apply to this organism.
Class: Metabolism > Amino acid metabolism

Leucine degradation, leucine => acetoacetate + acetyl-CoA (module M00036, complete in this genome)
1. L-Leucine <=> 4-Methyl-2-oxopentanoate. L-Leucine + 2-Oxoglutarate <=> 4-Methyl-2-oxopentanoate + L-Glutamate (R01090, EC 2.6.1.42). Catalysed by branched-chain amino acid aminotransferase: D0Y50_00350.
2. 4-Methyl-2-oxopentanoate + Enzyme N6-(lipoyl)lysine => [Dihydrolipoyllysine-residue (2-methylpropanoyl)transferase] S-(3-methylbutanoyl)dihydrolipoyllysine. 4-Methyl-2-oxopentanoate + Thiamin diphosphate <=> 3-Methyl-1-hydroxybutyl-ThPP + CO2 (R07601, EC 1.2.4.4). Catalysed by 2-oxoisovalerate dehydrogenase E1 component subunit alpha: D0Y50_09350; 2-oxoisovalerate dehydrogenase E1 component subunit beta: D0Y50_09355. Then: 3-Methyl-1-hydroxybutyl-ThPP + Enzyme N6-(lipoyl)lysine <=> [Dihydrolipoyllysine-residue (2-methylpropanoyl)transferase] S-(3-methylbutanoyl)dihydrolipoyllysine + Thiamin diphosphate (R07602, EC 1.2.4.4). Catalysed by 2-oxoisovalerate dehydrogenase E1 component subunit alpha: D0Y50_09350; 2-oxoisovalerate dehydrogenase E1 component subunit beta: D0Y50_09355.
3. [Dihydrolipoyllysine-residue (2-methylpropanoyl)transferase] S-(3-methylbutanoyl)dihydrolipoyllysine => 3-Methylbutanoyl-CoA + Enzyme N6-(dihydrolipoyl)lysine. 3-Methylbutanoyl-CoA + Enzyme N6-(dihydrolipoyl)lysine <=> CoA + [Dihydrolipoyllysine-residue (2-methylpropanoyl)transferase] S-(3-methylbutanoyl)dihydrolipoyllysine (R04097, EC 2.3.1.168). Catalysed by 2-oxoisovalerate dehydrogenase E2 component (dihydrolipoyl transacylase): D0Y50_09360.
4. Enzyme N6-(dihydrolipoyl)lysine => Enzyme N6-(lipoyl)lysine. Enzyme N6-(dihydrolipoyl)lysine + NAD+ <=> Enzyme N6-(lipoyl)lysine + NADH + H+ (R07618, EC 1.8.1.4). Catalysed by dihydrolipoyl dehydrogenase: lpdA (D0Y50_14585).
5. From the product of step 3: 3-Methylbutanoyl-CoA => 3-Methylcrotonyl-CoA. 3-Methylbutanoyl-CoA + FAD <=> 3-Methylcrotonyl-CoA + FADH2 (R04095, EC 1.3.8.4, 1.3.8.7). Catalysed by acyl-CoA dehydrogenase: D0Y50_11515; isovaleryl-CoA dehydrogenase: D0Y50_07645.
6. 3-Methylcrotonyl-CoA => 3-Methylglutaconyl-CoA. ATP + 3-Methylcrotonyl-CoA + HCO3- <=> ADP + Orthophosphate + 3-Methylglutaconyl-CoA (R04138, EC 6.4.1.4). Catalysed by 3-methylcrotonyl-CoA carboxylase alpha subunit: D0Y50_07630; 3-methylcrotonyl-CoA carboxylase beta subunit: D0Y50_07640.
7. 3-Methylglutaconyl-CoA <=> (S)-3-Hydroxy-3-methylglutaryl-CoA. (S)-3-Hydroxy-3-methylglutaryl-CoA <=> 3-Methylglutaconyl-CoA + H2O (R02085, EC 4.2.1.18). Catalysed by methylglutaconyl-CoA hydratase: D0Y50_07635.
8. (S)-3-Hydroxy-3-methylglutaryl-CoA => Acetoacetate. (S)-3-Hydroxy-3-methylglutaryl-CoA <=> Acetyl-CoA + Acetoacetate (R01360, EC 4.1.3.4). Catalysed by hydroxymethylglutaryl-CoA lyase: D0Y50_07625.

Further reactions
* L-Leucine <=> 4-Methyl-2-oxopentanoate. L-Leucine + H2O + NAD+ <=> 4-Methyl-2-oxopentanoate + Ammonia + NADH + H+ (R01088, EC 1.4.1.9). Catalysed by leucine dehydrogenase: D0Y50_05130.
* 3-Methyl-2-oxobutanoic acid + Thiamin diphosphate => 2-Methyl-1-hydroxypropyl-ThPP. 3-Methyl-2-oxobutanoic acid + Thiamin diphosphate <=> 2-Methyl-1-hydroxypropyl-ThPP + CO2 (R07599, EC 1.2.4.4). Catalysed by 2-oxoisovalerate dehydrogenase E1 component subunit alpha: D0Y50_09350; 2-oxoisovalerate dehydrogenase E1 component subunit beta: D0Y50_09355.
* 2-Methyl-1-hydroxypropyl-ThPP + Enzyme N6-(lipoyl)lysine <=> [Dihydrolipoyllysine-residue (2-methylpropanoyl)transferase] S-(2-methylpropanoyl)dihydrolipoyllysine + Thiamin diphosphate (R07600, EC 1.2.4.4). Catalysed by 2-oxoisovalerate dehydrogenase E1 component subunit alpha: D0Y50_09350; 2-oxoisovalerate dehydrogenase E1 component subunit beta: D0Y50_09355.
* (S)-3-Methyl-2-oxopentanoic acid + Thiamin diphosphate => 2-Methyl-1-hydroxybutyl-ThPP. (S)-3-Methyl-2-oxopentanoic acid + Thiamin diphosphate <=> 2-Methyl-1-hydroxybutyl-ThPP + CO2 (R07603, EC 1.2.4.4). Catalysed by 2-oxoisovalerate dehydrogenase E1 component subunit alpha: D0Y50_09350; 2-oxoisovalerate dehydrogenase E1 component subunit beta: D0Y50_09355.
* Enzyme N6-(lipoyl)lysine + 2-Methyl-1-hydroxybutyl-ThPP => [Dihydrolipoyllysine-residue (2-methylpropanoyl)transferase] S-(2-methylbutanoyl)dihydrolipoyllysine + Thiamin diphosphate. 2-Methyl-1-hydroxybutyl-ThPP + Enzyme N6-(lipoyl)lysine <=> [Dihydrolipoyllysine-residue (2-methylpropanoyl)transferase] S-(2-methylbutanoyl)dihydrolipoyllysine + Thiamin diphosphate (R07604, EC 1.2.4.4). Catalysed by 2-oxoisovalerate dehydrogenase E1 component subunit alpha: D0Y50_09350; 2-oxoisovalerate dehydrogenase E1 component subunit beta: D0Y50_09355.
* [Dihydrolipoyllysine-residue (2-methylpropanoyl)transferase] S-(2-methylbutanoyl)dihydrolipoyllysine => (S)-2-Methylbutanoyl-CoA + Enzyme N6-(dihydrolipoyl)lysine. (S)-2-Methylbutanoyl-CoA + Enzyme N6-(dihydrolipoyl)lysine <=> CoA + [Dihydrolipoyllysine-residue (2-methylpropanoyl)transferase] S-(2-methylbutanoyl)dihydrolipoyllysine (R03174, EC 2.3.1.168). Catalysed by 2-oxoisovalerate dehydrogenase E2 component (dihydrolipoyl transacylase): D0Y50_09360.
* (S)-2-Methylbutanoyl-CoA => 2-Methylbut-2-enoyl-CoA. (S)-2-Methylbutanoyl-CoA + Acceptor <=> 2-Methylbut-2-enoyl-CoA + Reduced acceptor (R03172, EC 1.3.8.7). Catalysed by acyl-CoA dehydrogenase: D0Y50_11515.
* 2-Methylbut-2-enoyl-CoA => (2S,3S)-3-Hydroxy-2-methylbutanoyl-CoA. (2S,3S)-3-Hydroxy-2-methylbutanoyl-CoA <=> 2-Methylbut-2-enoyl-CoA + H2O (R04204, EC 4.2.1.17). Catalysed by 3-hydroxyacyl-CoA dehydrogenase / enoyl-CoA hydratase / 3-hydroxybutyryl-CoA epimerase: fadJ (D0Y50_05660); 3-hydroxyacyl-CoA dehydrogenase / enoyl-CoA hydratase / 3-hydroxybutyryl-CoA epimerase / enoyl-CoA isomerase: fadB (D0Y50_02285).
* (2S,3S)-3-Hydroxy-2-methylbutanoyl-CoA <=> 2-Methylacetoacetyl-CoA. (2S,3S)-3-Hydroxy-2-methylbutanoyl-CoA + NAD+ <=> 2-Methylacetoacetyl-CoA + NADH + H+ (R04203, EC 1.1.1.35). Catalysed by 3-hydroxyacyl-CoA dehydrogenase / enoyl-CoA hydratase / 3-hydroxybutyryl-CoA epimerase: fadJ; 3-hydroxyacyl-CoA dehydrogenase / enoyl-CoA hydratase / 3-hydroxybutyryl-CoA epimerase / enoyl-CoA isomerase: fadB.
* 2-Methylacetoacetyl-CoA => Propanoyl-CoA + Acetyl-CoA. Propanoyl-CoA + Acetyl-CoA <=> CoA + 2-Methylacetoacetyl-CoA (R00927, EC 2.3.1.16). Catalysed by acetyl-CoA acyltransferase: fadA (D0Y50_02280), fadI (D0Y50_05655).
* Acetyl-CoA <=> Acetoacetyl-CoA. 2 Acetyl-CoA <=> CoA + Acetoacetyl-CoA (R00238, EC 2.3.1.16, 2.3.1.9). Catalysed by acetyl-CoA C-acetyltransferase: D0Y50_07655; acetyl-CoA acyltransferase: fadA, fadI.
* [Dihydrolipoyllysine-residue (2-methylpropanoyl)transferase] S-(2-methylpropanoyl)dihydrolipoyllysine => 2-Methylpropanoyl-CoA + Enzyme N6-(dihydrolipoyl)lysine. 2-Methylpropanoyl-CoA + Enzyme N6-(dihydrolipoyl)lysine <=> CoA + [Dihydrolipoyllysine-residue (2-methylpropanoyl)transferase] S-(2-methylpropanoyl)dihydrolipoyllysine (R02662, EC 2.3.1.168). Catalysed by 2-oxoisovalerate dehydrogenase E2 component (dihydrolipoyl transacylase): D0Y50_09360.
* 2-Methylpropanoyl-CoA => 2-Methylprop-2-enoyl-CoA. 2-Methylpropanoyl-CoA + Acceptor <=> 2-Methylprop-2-enoyl-CoA + Reduced acceptor (R02661, EC 1.3.8.7). Catalysed by acyl-CoA dehydrogenase: D0Y50_11515.
* 2-Methylprop-2-enoyl-CoA => (S)-3-Hydroxyisobutyryl-CoA. 2-Methylprop-2-enoyl-CoA + H2O <=> (S)-3-Hydroxyisobutyryl-CoA (R04224, EC 4.2.1.17). Catalysed by 3-hydroxyacyl-CoA dehydrogenase / enoyl-CoA hydratase / 3-hydroxybutyryl-CoA epimerase: fadJ; 3-hydroxyacyl-CoA dehydrogenase / enoyl-CoA hydratase / 3-hydroxybutyryl-CoA epimerase / enoyl-CoA isomerase: fadB.
* (S)-3-Hydroxyisobutyrate <=> (S)-Methylmalonate semialdehyde. (S)-3-Hydroxyisobutyrate + NAD+ <=> (S)-Methylmalonate semialdehyde + NADH + H+ (R05066, EC 1.1.1.31). Catalysed by 3-hydroxyisobutyrate dehydrogenase: mmsB (D0Y50_09165).
* (S)-Methylmalonate semialdehyde => Methylmalonate. (S)-Methylmalonate semialdehyde + NAD+ + H2O <=> Methylmalonate + NADH + H+ (R03869, EC 1.2.1.3). Catalysed by aldehyde dehydrogenase (NAD+): D0Y50_02095.
* 3-Methylcrotonyl-CoA <=> 3-Hydroxyisovaleryl-CoA. 3-Hydroxyisovaleryl-CoA <=> 3-Methylcrotonyl-CoA + H2O (R04137, EC 4.2.1.17). Catalysed by 3-hydroxyacyl-CoA dehydrogenase / enoyl-CoA hydratase / 3-hydroxybutyryl-CoA epimerase: fadJ; 3-hydroxyacyl-CoA dehydrogenase / enoyl-CoA hydratase / 3-hydroxybutyryl-CoA epimerase / enoyl-CoA isomerase: fadB.
* L-Valine <=> 3-Methyl-2-oxobutanoic acid. L-Valine + 2-Oxoglutarate <=> 3-Methyl-2-oxobutanoic acid + L-Glutamate (R01214, EC 2.6.1.42). Catalysed by branched-chain amino acid aminotransferase: D0Y50_00350.
* L-Valine <=> 3-Methyl-2-oxobutanoic acid. L-Valine + H2O + NAD+ <=> 3-Methyl-2-oxobutanoic acid + Ammonia + NADH + H+ (R01434, EC 1.4.1.9). Catalysed by leucine dehydrogenase: D0Y50_05130.
* 2-Methyl-3-oxopropanoate => Propanoyl-CoA. 2-Methyl-3-oxopropanoate + CoA + NAD+ <=> Propanoyl-CoA + CO2 + NADH + H+ (R00922, EC 1.2.1.27). Catalysed by malonate-semialdehyde dehydrogenase (acetylating) / methylmalonate-semialdehyde dehydrogenase: mmsA (D0Y50_09150).
* L-Isoleucine <=> (S)-3-Methyl-2-oxopentanoic acid. L-Isoleucine + 2-Oxoglutarate <=> (S)-3-Methyl-2-oxopentanoic acid + L-Glutamate (R02199, EC 2.6.1.42). Catalysed by branched-chain amino acid aminotransferase: D0Y50_00350.

Other genes on the map
* D0Y50_09290: CoA transferase subunit
* D0Y50_09285: CoA transferase subunit

Modules complete in this genome
* Leucine degradation, leucine => acetoacetate + acetyl-CoA (M00036)
